A KEGG organism pathway
Organism: Yersinia similis (Prokaryotes > Bacteria > Enterobacteria > Yersinia)
Derived from the reference map by orthology, which does not show that the pathway is active here.

Reaction sequence 1
1) Pyruvate => (S)-2-Acetolactate. (S)-2-Acetolactate + CO2 <=> 2 Pyruvate (R00226, EC 2.2.1.6). Catalysed by acetolactate synthase I/II/III large subunit: BF17_08665, BF17_03500, BF17_11665, BF17_20150, BF17_13415; acetolactate synthase I/III small subunit: ilvH (BF17_11670), BF17_20155; acetolactate synthase II small subunit: ilvM (BF17_08670).
2) (S)-2-Acetolactate <=> 3-Hydroxy-3-methyl-2-oxobutanoic acid (R05071, EC 1.1.1.86). Catalysed by ketol-acid reductoisomerase: BF17_08710.
3) 3-Hydroxy-3-methyl-2-oxobutanoic acid <=> (R)-2,3-Dihydroxy-3-methylbutanoate. (R)-2,3-Dihydroxy-3-methylbutanoate + NADP+ <=> 3-Hydroxy-3-methyl-2-oxobutanoic acid + NADPH + H+ (R04440, EC 1.1.1.86). Catalysed by ketol-acid reductoisomerase: BF17_08710.
  Alternative to steps 2-3: (S)-2-Acetolactate => (R)-2,3-Dihydroxy-3-methylbutanoate. (R)-2,3-Dihydroxy-3-methylbutanoate + NADP+ <=> (S)-2-Acetolactate + NADPH + H+ (R04439, EC 1.1.1.86). Catalysed by ketol-acid reductoisomerase: BF17_08710.
4) (R)-2,3-Dihydroxy-3-methylbutanoate => 3-Methyl-2-oxobutanoic acid. (R)-2,3-Dihydroxy-3-methylbutanoate <=> 3-Methyl-2-oxobutanoic acid + H2O (R04441, EC 4.2.1.9). Catalysed by dihydroxy-acid dehydratase: BF17_08680.
5) 3-Methyl-2-oxobutanoic acid => L-Valine. L-Valine + 2-Oxoglutarate <=> 3-Methyl-2-oxobutanoic acid + L-Glutamate (R01214, EC 2.6.1.42). Catalysed by branched-chain amino acid aminotransferase: BF17_08675.
6) New starting compound: 2-Oxobutanoate => (S)-2-Aceto-2-hydroxybutanoate. Pyruvate + 2-Oxobutanoate <=> (S)-2-Aceto-2-hydroxybutanoate + CO2 (R08648, EC 2.2.1.6). Catalysed by acetolactate synthase I/II/III large subunit: BF17_08665, BF17_03500, BF17_11665, BF17_20150, BF17_13415; acetolactate synthase I/III small subunit: ilvH, BF17_20155; acetolactate synthase II small subunit: ilvM.
7) (S)-2-Aceto-2-hydroxybutanoate <=> (R)-3-Hydroxy-3-methyl-2-oxopentanoate (R05069, EC 1.1.1.86). Catalysed by ketol-acid reductoisomerase: BF17_08710.
8) (R)-3-Hydroxy-3-methyl-2-oxopentanoate <=> (R)-2,3-Dihydroxy-3-methylpentanoate. (R)-2,3-Dihydroxy-3-methylpentanoate + NADP+ <=> (R)-3-Hydroxy-3-methyl-2-oxopentanoate + NADPH + H+ (R05068, EC 1.1.1.86). Catalysed by ketol-acid reductoisomerase: BF17_08710.
9) (R)-2,3-Dihydroxy-3-methylpentanoate => (S)-3-Methyl-2-oxopentanoic acid. (R)-2,3-Dihydroxy-3-methylpentanoate <=> (S)-3-Methyl-2-oxopentanoic acid + H2O (R05070, EC 4.2.1.9). Catalysed by dihydroxy-acid dehydratase: BF17_08680.
10) (S)-3-Methyl-2-oxopentanoic acid => L-Isoleucine. L-Isoleucine + 2-Oxoglutarate <=> (S)-3-Methyl-2-oxopentanoic acid + L-Glutamate (R02199, EC 2.6.1.42). Catalysed by branched-chain amino acid aminotransferase: BF17_08675.

Reaction sequence 2
1) 3-Methyl-2-oxobutanoic acid + Acetyl-CoA => alpha-Isopropylmalate. alpha-Isopropylmalate + CoA <=> Acetyl-CoA + 3-Methyl-2-oxobutanoic acid + H2O (R01213, EC 2.3.3.13). Catalysed by 2-isopropylmalate synthase: BF17_11645.
2) alpha-Isopropylmalate <=> (2R,3S)-3-Isopropylmalate. alpha-Isopropylmalate <=> 2-Isopropylmaleate + H2O (R03968, EC 4.2.1.33). Catalysed by 3-isopropylmalate/(R)-2-methylmalate dehydratase large subunit: BF17_11635; 3-isopropylmalate/(R)-2-methylmalate dehydratase small subunit: leuD (BF17_11630). Then: (2R,3S)-3-Isopropylmalate <=> 2-Isopropylmaleate + H2O (R04001, EC 4.2.1.33). Catalysed by 3-isopropylmalate/(R)-2-methylmalate dehydratase large subunit: BF17_11635; 3-isopropylmalate/(R)-2-methylmalate dehydratase small subunit: leuD.
3) (2R,3S)-3-Isopropylmalate => 4-Methyl-2-oxopentanoate. (2R,3S)-3-Isopropylmalate + NAD+ <=> (2S)-2-Isopropyl-3-oxosuccinate + NADH + H+ (R04426, EC 1.1.1.85). Catalysed by 3-isopropylmalate dehydrogenase: BF17_11640. Then: 4-Methyl-2-oxopentanoate + CO2 <=> (2S)-2-Isopropyl-3-oxosuccinate (R01652). Non-enzymatic.

Reaction sequence 3 (genes listed for only part of it)
1) Pyruvate => (R)-2-Methylmalate. Reaction R07399. No gene is listed for this step.
2) (R)-2-Methylmalate => 2-Methylmaleate. (R)-2-Methylmalate <=> 2-Methylmaleate + H2O (R03896, EC 4.2.1.35). Catalysed by 3-isopropylmalate/(R)-2-methylmalate dehydratase large subunit: BF17_11635; 3-isopropylmalate/(R)-2-methylmalate dehydratase small subunit: leuD.
3) 2-Methylmaleate => D-erythro-3-Methylmalate. 2-Methylmaleate + H2O <=> D-erythro-3-Methylmalate (R03898, EC 4.2.1.35). Catalysed by 3-isopropylmalate/(R)-2-methylmalate dehydratase large subunit: BF17_11635; 3-isopropylmalate/(R)-2-methylmalate dehydratase small subunit: leuD.
4) D-erythro-3-Methylmalate => 2-Oxobutanoate. 2-Oxobutanoate + CO2 + NADH + H+ <=> D-erythro-3-Methylmalate + NAD+ (R00994, EC 1.1.1.85). Catalysed by 3-isopropylmalate dehydrogenase: BF17_11640.

Further reactions
  L-Threonine => 2-Oxobutanoate. L-Threonine <=> 2-Oxobutanoate + Ammonia (R00996, EC 4.3.1.19). Catalysed by threonine dehydratase: BF17_08685, BF17_07620.
  3-Methyl-2-oxobutanoic acid <=> L-Valine. L-Valine + Pyruvate <=> 3-Methyl-2-oxobutanoic acid + L-Alanine (R01215, EC 2.6.1.66). Catalysed by valine--pyruvate aminotransferase: avtA (BF17_07585); alanine-synthesizing transaminase: BF17_22400.
  L-Leucine <=> 4-Methyl-2-oxopentanoate. L-Leucine + 2-Oxoglutarate <=> 4-Methyl-2-oxopentanoate + L-Glutamate (R01090, EC 2.6.1.42). Catalysed by branched-chain amino acid aminotransferase: BF17_08675.

The pathway described above: Valine, leucine and isoleucine biosynthesis - Yersinia similis
KEGG pathway ysi00290
Class: Metabolism > Amino acid metabolism

Modules complete in this genome
  Valine/isoleucine biosynthesis, pyruvate => valine / 2-oxobutanoate => isoleucine (M00019)
  Isoleucine biosynthesis, threonine => 2-oxobutanoate => isoleucine (M00570)
  Leucine biosynthesis, 2-oxoisovalerate => 2-oxoisocaproate (M00432)
